MapMan bin: Protein modification > glycosylation > N-linked glycosylation > complex N-glycan maturation > class-II alpha-mannosidase II
Species: Medicago truncatula
Database: MapMan bin assignment (PLAZA 5.0)
Identifier: 18.1.1.6.4
Parent bin: Protein modification > glycosylation > N-linked glycosylation > complex N-glycan maturation

Genes assigned to this bin (2):
- Medtr4g071680
- Medtr6g008850
